A KEGG organism pathway
Organism: Pseudofrankia inefficax (Prokaryotes > Bacteria > Actinomycetota > Pseudofrankia)
The steps and any description are KEGG's general ones. This genome's genes are matched to them by orthology.

Reaction sequence 1
1. L-Aspartate => 4-Phospho-L-aspartate. ATP + L-Aspartate <=> ADP + 4-Phospho-L-aspartate (R00480, EC 2.7.2.4). Catalysed by aspartate kinase: FraEuI1c_6876.
2. 4-Phospho-L-aspartate => L-Aspartate 4-semialdehyde. L-Aspartate 4-semialdehyde + Orthophosphate + NADP+ <=> 4-Phospho-L-aspartate + NADPH + H+ (R02291, EC 1.2.1.11). Catalysed by aspartate-semialdehyde dehydrogenase: FraEuI1c_6877.
3. L-Aspartate 4-semialdehyde => (2S,4S)-4-Hydroxy-2,3,4,5-tetrahydrodipicolinate. L-Aspartate 4-semialdehyde + Pyruvate <=> (2S,4S)-4-Hydroxy-2,3,4,5-tetrahydrodipicolinate + H2O (R10147, EC 4.3.3.7). Catalysed by 4-hydroxy-tetrahydrodipicolinate synthase: FraEuI1c_1122.
4. (2S,4S)-4-Hydroxy-2,3,4,5-tetrahydrodipicolinate => 2,3,4,5-Tetrahydrodipicolinate. 2,3,4,5-Tetrahydrodipicolinate + NAD+ + H2O <=> (2S,4S)-4-Hydroxy-2,3,4,5-tetrahydrodipicolinate + NADH + H+ (R04198, EC 1.17.1.8). Catalysed by 4-hydroxy-tetrahydrodipicolinate reductase: FraEuI1c_1111. Alternatively: 2,3,4,5-Tetrahydrodipicolinate + NADP+ + H2O <=> (2S,4S)-4-Hydroxy-2,3,4,5-tetrahydrodipicolinate + NADPH + H+ (R04199, EC 1.17.1.8). Catalysed by 4-hydroxy-tetrahydrodipicolinate reductase: FraEuI1c_1111.
5. 2,3,4,5-Tetrahydrodipicolinate => N-Succinyl-2-L-amino-6-oxoheptanedioate. Succinyl-CoA + 2,3,4,5-Tetrahydrodipicolinate + H2O <=> CoA + N-Succinyl-2-L-amino-6-oxoheptanedioate (R04365, EC 2.3.1.117). Catalysed by 2,3,4,5-tetrahydropyridine-2,6-dicarboxylate N-succinyltransferase: FraEuI1c_0713.
6. N-Succinyl-2-L-amino-6-oxoheptanedioate <=> N-Succinyl-LL-2,6-diaminoheptanedioate. N-Succinyl-LL-2,6-diaminoheptanedioate + 2-Oxoglutarate <=> N-Succinyl-2-L-amino-6-oxoheptanedioate + L-Glutamate (R04475, EC 2.6.1.17). Catalysed by acetylornithine/N-succinyldiaminopimelate aminotransferase: FraEuI1c_1715.
7. N-Succinyl-LL-2,6-diaminoheptanedioate => LL-2,6-Diaminoheptanedioate. N-Succinyl-LL-2,6-diaminoheptanedioate + H2O <=> Succinate + LL-2,6-Diaminoheptanedioate (R02734, EC 3.5.1.18). Catalysed by succinyl-diaminopimelate desuccinylase: FraEuI1c_0714.
8. LL-2,6-Diaminoheptanedioate <=> meso-2,6-Diaminoheptanedioate (R02735, EC 5.1.1.7). Catalysed by diaminopimelate epimerase: FraEuI1c_1147.
9. meso-2,6-Diaminoheptanedioate => L-Lysine. meso-2,6-Diaminoheptanedioate <=> L-Lysine + CO2 (R00451, EC 4.1.1.20). Catalysed by diaminopimelate decarboxylase: FraEuI1c_5993, FraEuI1c_0922.

Further reactions
* 2-Oxoadipate <=> L-2-Aminoadipate. L-2-Aminoadipate + 2-Oxoglutarate <=> 2-Oxoadipate + L-Glutamate (R01939, EC 2.6.1.39). Catalysed by 2-aminoadipate transaminase: FraEuI1c_4690.
* 2,3,4,5-Tetrahydrodipicolinate => N-Acetyl-L-2-amino-6-oxopimelate. 2,3,4,5-Tetrahydrodipicolinate + Acetyl-CoA + H2O <=> N-Acetyl-L-2-amino-6-oxopimelate + CoA (R04364, EC 2.3.1.89). Catalysed by tetrahydrodipicolinate N-acetyltransferase: FraEuI1c_6084.
* meso-2,6-Diaminoheptanedioate => UDP-N-acetylmuramoyl-L-alanyl-gamma-D-glutamyl-meso-2,6-diaminopimelate. ATP + UDP-N-acetylmuramoyl-L-alanyl-D-glutamate + meso-2,6-Diaminoheptanedioate <=> ADP + Orthophosphate + UDP-N-acetylmuramoyl-L-alanyl-gamma-D-glutamyl-meso-2,6-diaminopimelate (R02788, EC 6.3.2.13). Catalysed by UDP-N-acetylmuramoyl-L-alanyl-D-glutamate--2,6-diaminopimelate ligase: FraEuI1c_2369.
* UDP-N-acetylmuramoyl-L-alanyl-gamma-D-glutamyl-meso-2,6-diaminopimelate => UDP-N-acetylmuramoyl-L-alanyl-D-glutamyl-6-carboxy-L-lysyl-D-alanyl-D-alanine. ATP + UDP-N-acetylmuramoyl-L-alanyl-gamma-D-glutamyl-meso-2,6-diaminopimelate + D-Alanyl-D-alanine <=> ADP + Orthophosphate + UDP-N-acetylmuramoyl-L-alanyl-D-glutamyl-6-carboxy-L-lysyl-D-alanyl-D-alanine (R04617, EC 6.3.2.10). Catalysed by UDP-N-acetylmuramoyl-tripeptide--D-alanyl-D-alanine ligase: FraEuI1c_2370.
* L-Homoserine <=> L-Aspartate 4-semialdehyde. L-Homoserine + NAD+ <=> L-Aspartate 4-semialdehyde + NADH + H+ (R01773, EC 1.1.1.3). Catalysed by homoserine dehydrogenase: FraEuI1c_0923.
* L-Homoserine <=> L-Aspartate 4-semialdehyde. L-Homoserine + NADP+ <=> L-Aspartate 4-semialdehyde + NADPH + H+ (R01775, EC 1.1.1.3). Catalysed by homoserine dehydrogenase: FraEuI1c_0923.

The pathway described above: Lysine biosynthesis - Pseudofrankia inefficax
KEGG pathway fri00300
Class: Metabolism > Amino acid metabolism

Modules complete in this genome
* Lysine biosynthesis, succinyl-DAP pathway, aspartate => lysine (M00016)
